Protein translocation > nucleus > nucleocytoplasmic transport > nuclear transport receptor activities > export karyopherin (XPO3/XPOT)
Manihot esculenta, MapMan bin assignment (MapMan store resource 540)

Identifier: 23.5.2.1.9
Parent bin: Protein translocation > nucleus > nucleocytoplasmic transport > nuclear transport receptor activities

Genes assigned to this bin (1):
- LOC110626738 (exportin-T)
